Protein modification > glycosylation > N-linked glycosylation > oligosaccharyl transferase (OST) complex
Secale cereale, MapMan bin assignment (PLAZA 5.0)

Identifier: 18.1.1.5
Parent bin: Protein modification > glycosylation > N-linked glycosylation
Child terms with annotated genes: Protein modification > glycosylation > N-linked glycosylation > oligosaccharyl transferase (OST) complex > component OST1 (4); Protein modification > glycosylation > N-linked glycosylation > oligosaccharyl transferase (OST) complex > component OST2 (4); Protein modification > glycosylation > N-linked glycosylation > oligosaccharyl transferase (OST) complex > component OST3/6 (1); Protein modification > glycosylation > N-linked glycosylation > oligosaccharyl transferase (OST) complex > component OST4 (1); Protein modification > glycosylation > N-linked glycosylation > oligosaccharyl transferase (OST) complex > component DGL1 (1); Protein modification > glycosylation > N-linked glycosylation > oligosaccharyl transferase (OST) complex > component HAP6 (1); Protein modification > glycosylation > N-linked glycosylation > oligosaccharyl transferase (OST) complex > component STT3 (4)

Protein modification > glycosylation > N-linked glycosylation > oligosaccharyl transferase (OST) complex > component OST1 (4):
- GWHGASIY029813
- GWHGASIY029887
- GWHGASIY029764
- GWHGASIY012258

Protein modification > glycosylation > N-linked glycosylation > oligosaccharyl transferase (OST) complex > component OST2 (4):
- GWHGASIY022448
- GWHGASIY028516
- GWHGASIY036998
- GWHGASIY040338

Protein modification > glycosylation > N-linked glycosylation > oligosaccharyl transferase (OST) complex > component OST3/6 (1):
- GWHGASIY021218

Protein modification > glycosylation > N-linked glycosylation > oligosaccharyl transferase (OST) complex > component OST4 (1):
- GWHGASIY007266

Protein modification > glycosylation > N-linked glycosylation > oligosaccharyl transferase (OST) complex > component DGL1 (1):
GWHGASIY040462

Protein modification > glycosylation > N-linked glycosylation > oligosaccharyl transferase (OST) complex > component HAP6 (1):
- GWHGASIY017174

Protein modification > glycosylation > N-linked glycosylation > oligosaccharyl transferase (OST) complex > component STT3 (4):
- GWHGASIY004409
- GWHGASIY010402
- GWHGASIY010404
- GWHGASIY015813
